Pyruvate metabolism in Exiguobacterium aurantiacum DSM 6208
Subsystem of AGORA2 Exiguobacterium aurantiacum DSM 6208, a genome-scale metabolic model of Exiguobacterium aurantiacum DSM 6208, version 2.01. It holds 19 reactions and 27 genes.

1. aldehyde dehydrogenase (aminoacetaldehyde, nad[c]) (AACGLYDH), EC 1.2.1.3
   Aminoacetaldehyde + H2O + NAD+ ⇌ Glycine + 2 H+ + NADH  (cytosol)
   Genes: g.241173.CDS.216 or g.241173.CDS.2113 or g.241173.CDS.2033

2. 2-Oxogluterate synthase (AKGS), EC 1.2.4.2, 1.8.1.4, 2.3.1.61
   CO2 + NADH + Succinyl-CoA → 2-Oxoglutarate + CoA + NAD+  (cytosol)
   Genes: g.241173.CDS.1958 or g.241173.CDS.2235

3. alcohol dehydrogenase (glycerol) (ALCD19), EC 1.1.1.1
   D-Glyceraldehyde + H+ + NADH ⇌ Glycerol + NAD+  (cytosol)
   Genes: g.241173.CDS.2003 or g.241173.CDS.1926 or g.241173.CDS.670 or g.241173.CDS.2157

4. alcohol dehydrogenase (butanol) (ALCD4), EC 1.1.1.-
   butanol + NAD+ ⇌ Butanal + H+ + NADH  (cytosol)
   Genes: unknown gene and g.241173.CDS.1168

5. Dihydroxyacetone phosphotransferase (DHAPT), EC 2.7.1.121
   glycerone + Phosphoenolpyruvate → Dihydroxyacetone phosphate + Pyruvate  (cytosol)
   Genes: g.241173.CDS.1884 or g.241173.CDS.1884 or g.241173.CDS.1043 or g.241173.CDS.1633

6. Methylglyoxal Synthase (MGSA), EC 4.2.3.3
   Dihydroxyacetone phosphate → methylglyoxal + phosphate  (cytosol)
   Genes: g.241173.CDS.133

7. pyruvate formate lyase (PFL), EC 2.3.1.54
   CoA + Pyruvate → Acetyl-CoA + Formate  (cytosol)
   Genes: g.241173.CDS.2503 or g.241173.CDS.2659

8. acetaldehyde dehydrogenase (acetylating) (ACALD), EC 1.2.1.10
   Acetaldehyde + CoA + NAD+ ⇌ Acetyl-CoA + H+ + NADH  (cytosol)
   Genes: g.241173.CDS.1926

9. Acetyl-CoA:carbon-dioxide ligase (ADP-forming) (ACCOACL), EC 6.4.1.2
   Acetyl-CoA + Carboxybiotin-carboxyl-carrier protein → Holocarboxylase (biotin covalent bound to Lys residue of apoC) + Malonyl-CoA  (cytosol)
   Genes: g.241173.CDS.1217 and g.241173.CDS.977

10. phosphotransacetylase (PTAr), EC 2.3.1.8
   Acetyl-CoA + phosphate ⇌ Acetyl phosphate + CoA  (cytosol)
   Genes: g.241173.CDS.642

11. acetate kinase (ACKr), EC 2.7.2.1
   Acetate + ATP ⇌ Acetyl phosphate + ADP  (cytosol)
   Genes: g.241173.CDS.932

12. acylphosphatase (2) (ACYP_2), EC 3.6.1.7
   Acetyl phosphate + H2O → Acetate + H+ + phosphate  (cytosol)
   Genes: g.241173.CDS.1078

13. Pyrophosphate:acetate phosphotransferase (PPIACPT)
   Acetate + Diphosphate → Acetyl phosphate + phosphate  (cytosol)
   Genes: g.241173.CDS.246

14. Hydroxyacylglutathione Hydrolase (GLYOX), EC 3.1.2.6
   H2O + (R)-S-lactoylglutathionate(1-) → Reduced glutathione + H+ + D-lactate  (cytosol)
   Genes: g.241173.CDS.1573

15. S lactate acetaldehyde lyase formate forming (LACL)
   L-lactate → Acetaldehyde + Formate  (cytosol)
   Genes: g.241173.CDS.1534

16. L-Lactate dehydrogenase, irreversible (L_LACD)
   2 Ferricytochrome c + L-lactate → 2 Ferrocytochrome C + 2 H+ + Pyruvate  (cytosol)
   Genes: g.241173.CDS.1082 or g.241173.CDS.1015

17. L-Lactate dehydrogenase (ubiquinone) (L_LACD2), EC 1.1.2.3
   L-lactate + Ubiquinone-8 → Pyruvate + Ubiquinol-8  (cytosol)
   Genes: g.241173.CDS.1015 or g.241173.CDS.1082

18. L-Lactate dehydrogenase (menaquinone) (L_LACD3), EC 1.1.2.3
   L-lactate + Menaquinone 8 → Menaquinol 8 + Pyruvate  (cytosol)
   Genes: g.241173.CDS.1015 or g.241173.CDS.1082

19. Malic Enzyme (NADP) (ME2), EC 1.1.1.40
   L-malate + NADP+ → CO2 + NADPH + Pyruvate  (cytosol)
   Genes: g.241173.CDS.2574